Histidine metabolism in Caldicellulosiruptor bescii DSM 6725
Subsystem of EMBL GEMs Caldicellulosiruptor bescii DSM 6725, a genome-scale metabolic model of Caldicellulosiruptor bescii DSM 6725. It holds 10 reactions and 10 genes.
The model file names no subsystems; reactions are grouped by the subsystem or pathway that their identifiers have in BiGG, VMH, KEGG or MetaCyc, so a group may be only a fragment of its pathway.

- ATP + Alpha-D-Ribose 5-phosphate ⇌ AMP + H+ + 5-Phospho-alpha-D-ribose 1-diphosphate in the cytosol. Phosphoribosylpyrophosphate synthetase (EC 2.7.6.1), encoded by ATHE_RS03165 [WP_013403879_1].
- ATP + 5-Phospho-alpha-D-ribose 1-diphosphate → Diphosphate + 1-(5-Phosphoribosyl)-ATP in the cytosol. ATP phosphoribosyltransferase (EC 2.4.2.17), encoded by hisG [WP_013430203_1].
- H2O + 1-(5-Phosphoribosyl)-ATP → H+ + Diphosphate + 1-(5-Phosphoribosyl)-AMP in the cytosol. Phosphoribosyl-ATP pyrophosphatase (EC 3.6.1.31), encoded by hisIE [WP_015907931_1].
- H2O + 1-(5-Phosphoribosyl)-AMP → 1-(5-Phosphoribosyl)-5-[(5-phosphoribosylamino)methylideneamino]imidazole-4-carboxamide in the cytosol. Phosphoribosyl-AMP cyclohydrolase (EC 3.5.4.19), encoded by hisIE [WP_015907931_1].
- 1-(5-Phosphoribosyl)-5-[(5-phosphoribosylamino)methylideneamino]imidazole-4-carboxamide ⇌ 5-[(5-phospho-1-deoxyribulos-1-ylamino)methylideneamino]-1-(5-phosphoribosyl)imidazole-4-carboxamide in the cytosol. 1-(5-phosphoribosyl)-5-[(5-phosphoribosylamino)methylideneamino)imidazole-4-carboxamide isomerase (EC 5.3.1.16), encoded by hisA [WP_015907933_1].
- L-Glutamine + 5-[(5-phospho-1-deoxyribulos-1-ylamino)methylideneamino]-1-(5-phosphoribosyl)imidazole-4-carboxamide → 5-Amino-1-(5-Phospho-D-ribosyl)imidazole-4-carboxamide + D-erythro-1-(Imidazol-4-yl)glycerol 3-phosphate + L-Glutamate + H+ in the cytosol. Imidazole-glycerol-3-phosphate synthase (EC 4.1.3.-), encoded by hisF [WP_015907932_1] or (hisF [WP_015907932_1] and hisH [WP_015907934_1]).
- D-erythro-1-(Imidazol-4-yl)glycerol 3-phosphate → H2O + 3-(Imidazol-4-yl)-2-oxopropyl phosphate in the cytosol. Imidazoleglycerol-phosphate dehydratase (EC 4.2.1.19), encoded by hisB [WP_015907935_1].
- L-Glutamate + 3-(Imidazol-4-yl)-2-oxopropyl phosphate → 2-Oxoglutarate + L-Histidinol phosphate in the cytosol. Histidinol-phosphate transaminase (EC 2.6.1.9), encoded by hisC [WP_015907936_1].
- H2O + L-Histidinol phosphate → L-Histidinol + Phosphate in the cytosol. Histidinol-phosphatase (EC 3.1.3.15), encoded by hisB [WP_015907935_1] or ATHE_RS08595 [WP_015908134_1].
- H2O + L-Histidinol + 2 NAD+ → 3 H+ + L-Histidine + 2 NADH in the cytosol. Histidinol dehydrogenase (EC 1.1.1.23), encoded by hisD [WP_015907937_1].